Protein lipoylation via endogenous pathway in Paenibacillus xylanivorans

Class: Protein modification. Proteins placed by automatic annotation (unreviewed entries).

Sub-pathway: protein N(6)-(lipoyl)lysine from octanoyl-[acyl-carrier-protein]
Step 1 of 2: lipoyl(octanoyl) transferase (EC 2.3.1.181). Genes: lipB (AMS66_31070, A0A0N0UGQ2)
  octanoyl-[ACP] + L-lysyl-[protein] = N(6)-octanoyl-L-lysyl-[protein] + holo-[ACP] + H(+) [RHEA:17665]
